N-acetylmuramate degradation in Xenorhabdus stockiae

Class: Amino-sugar metabolism. Proteins placed by automatic annotation (unreviewed entries).

Member: N-acetylmuramic acid 6-phosphate etherase (EC 4.2.1.126). Genes: murQ (Xsto_02487, A0A2D0KNK3)
  N-acetyl-D-muramate 6-phosphate + H2O = N-acetyl-D-glucosamine 6-phosphate + (R)-lactate [RHEA:26410]
